Lysine biosynthesis - Turicibacter sanguinis
KEGG pathway tsg00300
Organism: Turicibacter sanguinis (Prokaryotes > Bacteria > other Bacillota > Turicibacter)
Genes are placed on KEGG's reference pathway by orthology. The organism may not use every step.
Class: Metabolism > Amino acid metabolism

Lysine biosynthesis, acetyl-DAP pathway, aspartate => lysine (module M00525, partly present):
1) L-Aspartate => 4-Phospho-L-aspartate. ATP + L-Aspartate <=> ADP + 4-Phospho-L-aspartate (R00480, EC 2.7.2.4). Catalysed by aspartate kinase: HLK68_07815, HLK68_13120.
2) 4-Phospho-L-aspartate => L-Aspartate 4-semialdehyde. L-Aspartate 4-semialdehyde + Orthophosphate + NADP+ <=> 4-Phospho-L-aspartate + NADPH + H+ (R02291, EC 1.2.1.11). Catalysed by aspartate-semialdehyde dehydrogenase: HLK68_07820, HLK68_13125.
3) L-Aspartate 4-semialdehyde => (2S,4S)-4-Hydroxy-2,3,4,5-tetrahydrodipicolinate. L-Aspartate 4-semialdehyde + Pyruvate <=> (2S,4S)-4-Hydroxy-2,3,4,5-tetrahydrodipicolinate + H2O (R10147, EC 4.3.3.7). Catalysed by 4-hydroxy-tetrahydrodipicolinate synthase: HLK68_07825, dapA (HLK68_13115).
4) (2S,4S)-4-Hydroxy-2,3,4,5-tetrahydrodipicolinate => 2,3,4,5-Tetrahydrodipicolinate. 2,3,4,5-Tetrahydrodipicolinate + NAD+ + H2O <=> (2S,4S)-4-Hydroxy-2,3,4,5-tetrahydrodipicolinate + NADH + H+ (R04198, EC 1.17.1.8). Catalysed by 4-hydroxy-tetrahydrodipicolinate reductase: HLK68_07830, dapB (HLK68_09420). Alternatively: 2,3,4,5-Tetrahydrodipicolinate + NADP+ + H2O <=> (2S,4S)-4-Hydroxy-2,3,4,5-tetrahydrodipicolinate + NADPH + H+ (R04199, EC 1.17.1.8). Catalysed by 4-hydroxy-tetrahydrodipicolinate reductase: HLK68_07830, dapB.
5) 2,3,4,5-Tetrahydrodipicolinate => N-Acetyl-L-2-amino-6-oxopimelate. 2,3,4,5-Tetrahydrodipicolinate + Acetyl-CoA + H2O <=> N-Acetyl-L-2-amino-6-oxopimelate + CoA (R04364, EC 2.3.1.89). Catalysed by tetrahydrodipicolinate N-acetyltransferase: dapD (HLK68_07835).
6) N-Acetyl-L-2-amino-6-oxopimelate => N6-Acetyl-LL-2,6-diaminoheptanedioate. N6-Acetyl-LL-2,6-diaminoheptanedioate + 2-Oxoglutarate <=> N-Acetyl-L-2-amino-6-oxopimelate + L-Glutamate (R04467, EC 2.6.1.-). Catalysed by aminotransferase: HLK68_06675.
7) N6-Acetyl-LL-2,6-diaminoheptanedioate <=> LL-2,6-Diaminoheptanedioate. Reaction R02733. No gene is listed for this step.
8) LL-2,6-Diaminoheptanedioate <=> meso-2,6-Diaminoheptanedioate (R02735, EC 5.1.1.7). Catalysed by diaminopimelate epimerase: dapF (HLK68_01315).
9) meso-2,6-Diaminoheptanedioate => L-Lysine. meso-2,6-Diaminoheptanedioate <=> L-Lysine + CO2 (R00451, EC 4.1.1.20). Catalysed by diaminopimelate decarboxylase: lysA (HLK68_07810).

Further reactions:
  meso-2,6-Diaminoheptanedioate => UDP-N-acetylmuramoyl-L-alanyl-gamma-D-glutamyl-meso-2,6-diaminopimelate. ATP + UDP-N-acetylmuramoyl-L-alanyl-D-glutamate + meso-2,6-Diaminoheptanedioate <=> ADP + Orthophosphate + UDP-N-acetylmuramoyl-L-alanyl-gamma-D-glutamyl-meso-2,6-diaminopimelate (R02788, EC 6.3.2.13). Catalysed by UDP-N-acetylmuramoyl-L-alanyl-D-glutamate--2,6-diaminopimelate ligase: HLK68_13295, HLK68_13500.
  UDP-N-acetylmuramoyl-L-alanyl-gamma-D-glutamyl-meso-2,6-diaminopimelate => UDP-N-acetylmuramoyl-L-alanyl-D-glutamyl-6-carboxy-L-lysyl-D-alanyl-D-alanine. ATP + UDP-N-acetylmuramoyl-L-alanyl-gamma-D-glutamyl-meso-2,6-diaminopimelate + D-Alanyl-D-alanine <=> ADP + Orthophosphate + UDP-N-acetylmuramoyl-L-alanyl-D-glutamyl-6-carboxy-L-lysyl-D-alanyl-D-alanine (R04617, EC 6.3.2.10). Catalysed by UDP-N-acetylmuramoyl-tripeptide--D-alanyl-D-alanine ligase: HLK68_05310, HLK68_05780, HLK68_07560.
